# Cell wall organisation > hemicellulose > xyloglucan > biosynthesis

Organism: Asparagus officinalis
Source: MapMan bin assignment (PLAZA 5.0)

Cell wall organisation > hemicellulose > xyloglucan > biosynthesis > 1,2-beta-galactosyltransferase (MUR3) (2):
evm.TU.AsparagusV1_04.283.V1.1 evm.TU.AsparagusV1_10.1863.V1.1

Cell wall organisation > hemicellulose > xyloglucan > biosynthesis > 1,2-alpha-fucosyltransferase (FUT) (1):
- evm.TU.AsparagusV1_08.2353.V1.1

Cell wall organisation > hemicellulose > xyloglucan > biosynthesis > galacturonosyltransferase (XUT1) (1):
- evm.TU.AsparagusV1_02.1753.V1.1

Cell wall organisation > hemicellulose > xyloglucan > biosynthesis > galactosyltransferase (XLT2) (1):
evm.TU.AsparagusV1_07.178.V1.1

Identifier: 21.2.1.1
Parent bin: Cell wall organisation > hemicellulose > xyloglucan
Child terms with annotated genes: Cell wall organisation > hemicellulose > xyloglucan > biosynthesis > 1,2-beta-galactosyltransferase (MUR3) (2); Cell wall organisation > hemicellulose > xyloglucan > biosynthesis > 1,2-alpha-fucosyltransferase (FUT) (1); Cell wall organisation > hemicellulose > xyloglucan > biosynthesis > galacturonosyltransferase (XUT1) (1); Cell wall organisation > hemicellulose > xyloglucan > biosynthesis > galactosyltransferase (XLT2) (1)
